Pathway: Glyoxylate and dicarboxylate metabolism - Micromonospora profundi
KEGG pathway mprn00630
Organism: Micromonospora profundi (Prokaryotes > Bacteria > Actinomycetota > Micromonospora)
Projected from a reference pathway through KEGG orthologs, so not all of it need apply to this organism.
Class: Metabolism > Carbohydrate metabolism

Glyoxylate cycle (module M00012, partly present):
(1) Acetyl-CoA + Oxaloacetate <=> Citrate. Citrate + CoA <=> Acetyl-CoA + H2O + Oxaloacetate (R00351, EC 2.3.3.1). Catalysed by citrate synthase: Q3V37_20540, Q3V37_04610.
(2) Citrate <=> cis-Aconitate. Citrate <=> cis-Aconitate + H2O (R01325, EC 4.2.1.3). Catalysed by aconitate hydratase: Q3V37_16840.
(3) cis-Aconitate <=> Isocitrate. Isocitrate <=> cis-Aconitate + H2O (R01900, EC 4.2.1.3). Catalysed by aconitate hydratase: Q3V37_16840.
(4) Isocitrate => Glyoxylate. Reaction R00479. No gene is listed for this step.
(5) Acetyl-CoA + Glyoxylate => (S)-Malate. Reaction R00472 or R00473 then R10612. No gene is listed for this step.
(6) (S)-Malate <=> Oxaloacetate. (S)-Malate + NAD+ <=> Oxaloacetate + NADH + H+ (R00342, EC 1.1.1.37). Catalysed by malate dehydrogenase: Q3V37_11055.

Propanoyl-CoA metabolism, propanoyl-CoA => succinyl-CoA (module M00741, partly present):
(1) Propanoyl-CoA => (S)-Methylmalonyl-CoA. ATP + Propanoyl-CoA + HCO3- <=> ADP + Orthophosphate + (S)-Methylmalonyl-CoA (R01859, EC 6.4.1.3). Catalysed by acetyl-CoA/propionyl-CoA/long-chain acyl-CoA carboxylase, biotin carboxylase, biotin carboxyl carrier protein: Q3V37_02860; propionyl-CoA/long-chain acyl-CoA carboxylase carboxyl transferase subunit: Q3V37_02780.
(2) (S)-Methylmalonyl-CoA => (R)-Methylmalonyl-CoA. (R)-Methylmalonyl-CoA <=> (S)-Methylmalonyl-CoA (R02765, EC 5.1.99.1). Catalysed by methylmalonyl-CoA/ethylmalonyl-CoA epimerase: mce (Q3V37_12420).
(3) (R)-Methylmalonyl-CoA <=> Succinyl-CoA (R00833, EC 5.4.99.2). Catalysed by methylmalonyl-CoA mutase: scpA (Q3V37_25245), Q3V37_25250; methylmalonyl-CoA mutase, N-terminal domain: Q3V37_02945.

Further reactions:
- Acetyl-CoA => Acetoacetyl-CoA. 2 Acetyl-CoA <=> CoA + Acetoacetyl-CoA (R00238, EC 2.3.1.9). Catalysed by acetyl-CoA C-acetyltransferase: Q3V37_12425, Q3V37_18240, Q3V37_19095, Q3V37_19205, Q3V37_28855, Q3V37_02460, Q3V37_04275.
- (2S)-Ethylmalonyl-CoA <=> (2R)-Ethylmalonyl-CoA (R09979, EC 5.1.99.1). Catalysed by methylmalonyl-CoA/ethylmalonyl-CoA epimerase: mce.
- (2R)-Ethylmalonyl-CoA <=> (2S)-Methylsuccinyl-CoA (R09292, EC 5.4.99.63). Catalysed by ethylmalonyl-CoA mutase: Q3V37_12330.
- 2-Phosphoglycolate => Glycolate. 2-Phosphoglycolate + H2O <=> Glycolate + Orthophosphate (R01334, EC 3.1.3.18). Catalysed by phosphoglycolate phosphatase: Q3V37_04680.
- Glycolate + Oxygen <=> Glyoxylate + Hydrogen peroxide (R00475, EC 1.1.3.15). Catalysed by glycolate dehydrogenase FAD-linked subunit: Q3V37_09255; glycolate dehydrogenase FAD-binding subunit: Q3V37_05550.
- Hydrogen peroxide => Oxygen. 2 Hydrogen peroxide <=> Oxygen + 2 H2O (R00009, EC 1.11.1.6). Catalysed by catalase: Q3V37_24085.
- Glycine => L-Serine. 5,10-Methylenetetrahydrofolate + Glycine + H2O <=> Tetrahydrofolate + L-Serine (R00945, EC 2.1.2.1). Catalysed by glycine hydroxymethyltransferase: glyA (Q3V37_12240), Q3V37_22730.
- Glycine => Ammonia. Glycine + Tetrahydrofolate + NAD+ <=> 5,10-Methylenetetrahydrofolate + Ammonia + CO2 + NADH + H+ (R01221, EC 1.4.1.27). Catalysed by glycine cleavage system P protein (glycine dehydrogenase): gcvP (Q3V37_22150); dihydrolipoyl dehydrogenase: lpdA (Q3V37_15360); glycine cleavage system T protein (aminomethyltransferase): gcvT (Q3V37_15375); glycine cleavage system H protein: gcvH (Q3V37_22200).
- Formate <=> CO2. Formate + NAD+ <=> H+ + CO2 + NADH (R00519, EC 1.17.1.9). Catalysed by formate dehydrogenase major subunit: fdh (Q3V37_22315), fdh (Q3V37_24200); formate dehydrogenase iron-sulfur subunit: Q3V37_22310, Q3V37_24195.
- 2-Oxoglutarate + Glyoxylate => 2-Hydroxy-3-oxoadipate. 2-Hydroxy-3-oxoadipate + CO2 <=> 2-Oxoglutarate + Glyoxylate (R00474, EC 2.2.1.5). Catalysed by multifunctional 2-oxoglutarate metabolism enzyme: Q3V37_11820.
- Glycolate => Glyoxylate. Glycolate + Acceptor <=> Glyoxylate + Reduced acceptor (R00476, EC 1.1.99.14). Catalysed by glycolate dehydrogenase FAD-linked subunit: Q3V37_09255; glycolate dehydrogenase FAD-binding subunit: Q3V37_05550.
- L-Glutamate => L-Glutamine. ATP + L-Glutamate + Ammonia <=> ADP + Orthophosphate + L-Glutamine (R00253, EC 6.3.1.2). Catalysed by glutamine synthetase: glnA (Q3V37_14845), glnA (Q3V37_14985), Q3V37_30925.
- D-Glycerate => 2-Phospho-D-glycerate. D-Glycerate + ATP <=> 2-Phospho-D-glycerate + ADP (R08572, EC 2.7.1.165). Catalysed by glycerate 2-kinase: Q3V37_15450.
- Acetate => Acetyl-CoA. ATP + Acetate + CoA <=> AMP + Diphosphate + Acetyl-CoA (R00235, EC 6.2.1.1). Catalysed by acetyl-CoA synthetase: acs (Q3V37_05065).
- 4-Hydroxy-2-oxoglutarate <=> Pyruvate + Glyoxylate (R00470, EC 4.1.3.42). Catalysed by 2-dehydro-3-deoxyphosphogluconate aldolase / (4S)-4-hydroxy-2-oxoglutarate aldolase: Q3V37_23460, Q3V37_04180.

Compounds on the reference map, across all species:
Oxygen; CO2; Ammonia; Pyruvate; Acetyl-CoA; L-Glutamate; 2-Oxoglutarate; Hydrogen peroxide; Acetate; Oxaloacetate; Glycine; Succinate; Glyoxylate; Formate; L-Glutamine; L-Serine; Succinyl-CoA; Propanoyl-CoA; Glycerone phosphate; Butanoyl-CoA; (S)-Malate; Citrate; Glycolate; Hydroxypyruvate; 3-Phospho-D-glycerate; Oxalate; D-Glycerate; Glycolaldehyde; Isocitrate; Oxalyl-CoA; Acetoacetyl-CoA; cis-Aconitate; meso-Tartaric acid; 2-Phospho-D-glycerate; (S)-Methylmalonyl-CoA; Formyl-CoA; Crotonoyl-CoA; Pentanoyl-CoA; (R,R)-Tartaric acid; Dihydroxyfumarate; 2-Phosphoglycolate; 4-Hydroxy-2-oxoglutarate; 2-Hydroxy-3-oxopropanoate; D-Ribulose 1,5-bisphosphate; (R)-Methylmalonyl-CoA; Ethylene glycol; Mesaconate; 3-Ethylmalate; 3-Oxalomalate; 3-Propylmalate; Formyl phosphate; 2-Hydroxy-3-oxoadipate; 2-Hydroxy-3-oxosuccinate; trans-2,3-Epoxysuccinate; (R)-3-Hydroxybutanoyl-CoA; L-threo-3-Methylaspartate; L-Malyl-CoA; L-erythro-3-Methylmalyl-CoA; 2-Methylfumaryl-CoA; N-Formylderivatives; (2S)-Ethylmalonyl-CoA; (2S)-Methylsuccinyl-CoA; (2R)-Ethylmalonyl-CoA; D-Ribulose 1-phosphate

Modules complete in this genome:
- Glycine cleavage system (M00621)

Related pathways:
- Glycolysis / Gluconeogenesis; Citrate cycle (TCA cycle); Pentose phosphate pathway; Ascorbate and aldarate metabolism; Fatty acid degradation; Purine metabolism; Alanine, aspartate and glutamate metabolism; Glycine, serine and threonine metabolism; Pyruvate metabolism; Carbon fixation by Calvin cycle; Vitamin B6 metabolism; Nitrogen metabolism
